DNA replication in Anopheles quadriannulatus

Class: Genetic information processing. Proteins placed by automatic annotation (unreviewed entries).

Member: ribonucleoside-diphosphate reductase (EC 1.17.4.1). Genes: AQUA007043 (A0A182XB46)
  a 2'-deoxyribonucleoside 5'-diphosphate + [thioredoxin]-disulfide + H2O = a ribonucleoside 5'-diphosphate + [thioredoxin]-dithiol [RHEA:23252]
